# Vesicle trafficking > post-Golgi trafficking > target membrane fusion > membrane fusion complexes > Qa-type SNARE components > SYP1-group component

Organism: Elaeis guineensis
Source: MapMan bin assignment (PLAZA 5.0)

Genes assigned to this bin (14):
- p5.00_sc00104_p0067
- p5.00_sc03002_p0001
- p5.00_sc00026_p0076
- p5.00_sc00066_p0024
- p5.00_sc00015_p0059
- p5.00_sc00038_p0143
- p5.00_sc00039_p0082
- p5.00_sc00041_p0064
- p5.00_sc00010_p0193
- p5.00_sc01240_p0001
- p5.00_sc00518_p0003
- p5.00_sc00076_p0055
- p5.00_sc00173_p0039
- p5.00_sc00046_p0030

Identifier: 22.3.5.1.1.1
Parent bin: Vesicle trafficking > post-Golgi trafficking > target membrane fusion > membrane fusion complexes > Qa-type SNARE components
